Organism: Panthera leo. Proteins placed by automatic annotation (unreviewed entries).

Sub-pathway: N-formimidoyl-L-glutamate from L-histidine
Step 1 of 3: histidine ammonia-lyase (EC 4.3.1.3). Genes: HAL (A0A8C8XGY0)
  L-histidine = trans-urocanate + NH4(+) [RHEA:21232]
Step 2 of 3: urocanate hydratase (EC 4.2.1.49). Genes: ENSPLOG00000004294.1 (A0A8C8WLN8)
  4-imidazolone-5-propanoate = trans-urocanate + H2O [RHEA:13101]
Step 3 of 3: imidazolonepropionase (EC 3.5.2.7). Genes: AMDHD1 (A0A8C8XC19)
  4-imidazolone-5-propanoate + H2O = N-formimidoyl-L-glutamate [RHEA:23660]

Not placed at a step:
Other members. Genes: FTCD (A0A8C8XGU4)

Pathway: L-histidine degradation into L-glutamate (amino-acid degradation) in Panthera leo.
